Organism: Pisum sativum
Source: MapMan bin assignment (PLAZA 5.0)

Genes assigned to this bin (1):
- Psat6g181080

MapMan bin: Cell cycle organisation > cytokinesis > preprophase microtubule organization > microtubule-associated protein (MOR1)
Identifier: 13.4.1.1
Parent bin: Cell cycle organisation > cytokinesis > preprophase microtubule organization
